Organism: Homo sapiens
Evidence: text mining, prediction, high-throughput screens or automatic expansion of pathway diagrams; not curated as such by hand

Text-mined or predicted regulation:
1. CDK1 (Cyclin-dependent kinase 1) acts on [this gene product] [NetworKIN; PMID 17570479]
2. CSNK2A2 (Casein kinase II subunit alpha') acts on [this gene product] [NetworKIN; PMID 17570479]
3. GSK3B (Glycogen synthase kinase-3 beta) acts on [this gene product] [NetworKIN; PMID 17570479]
4. MAPK14 (Mitogen-activated protein kinase 14) acts on [this gene product] [NetworKIN; PMID 17570479]
5. RPS6KA3 (Ribosomal protein S6 kinase alpha-3) acts on [this gene product] [NetworKIN; PMID 17570479]
6. RARB (Retinoic acid receptor beta) induces transcription of [this gene product] [ExTRI; PMID 8389001]
7. TAF1 (Transcription initiation factor TFIID subunit 1) induces transcription of [this gene product] [ExTRI; PMID 8389001]
8. Transcription factors without a cited paper, each regulates transcription of [this gene product]: CTCF, FOXA1, GATA3, HNF4A, RUNX1, VDR [PAZAR, DoRothEA confidence D]; ELF5 [ReMap, DoRothEA confidence D]; NR2C2 [ARACNe-GTEx, JASPAR, ReMap, DoRothEA confidence B]
9. Phosphorylation at Ser1194 by CDK1 [KEA; PMID 17570479]; GSK3B [KEA; PMID 17570479]; MAPK14 [KEA; PMID 17570479]
10. Phosphorylation at Ser1196 by RPS6KA3 [KEA; PMID 17570479]
11. Phosphorylation at Ser1198 by CSNK2A2 [KEA; PMID 17570479]

Target: TAF2
Identifier: Q6P1X5
Protein name: Transcription initiation factor TFIID subunit 2